A KEGG organism pathway
Organism: Rhizorhabdus dicambivorans (Prokaryotes > Bacteria > Alphaproteobacteria > Rhizorhabdus)
The steps and any description are KEGG's general ones. This genome's genes are matched to them by orthology.

[Reaction sequence 1]
1. Pyruvate + Thiamin diphosphate => 2-(alpha-Hydroxyethyl)thiamine diphosphate. Pyruvate + Thiamin diphosphate <=> 2-(alpha-Hydroxyethyl)thiamine diphosphate + CO2 (R00014, EC 1.2.4.1). Catalysed by pyruvate dehydrogenase E1 component subunit alpha: pdhA (CMV14_08925); pyruvate dehydrogenase E1 component subunit beta: CMV14_08920; pyruvate dehydrogenase E1 component: CMV14_09570.
2. 2-(alpha-Hydroxyethyl)thiamine diphosphate + Enzyme N6-(lipoyl)lysine <=> [Dihydrolipoyllysine-residue acetyltransferase] S-acetyldihydrolipoyllysine + Thiamin diphosphate (R03270, EC 1.2.4.1). Catalysed by pyruvate dehydrogenase E1 component subunit alpha: pdhA; pyruvate dehydrogenase E1 component subunit beta: CMV14_08920; pyruvate dehydrogenase E1 component: CMV14_09570.
3. [Dihydrolipoyllysine-residue acetyltransferase] S-acetyldihydrolipoyllysine <=> Acetyl-CoA + Enzyme N6-(dihydrolipoyl)lysine. Acetyl-CoA + Enzyme N6-(dihydrolipoyl)lysine <=> CoA + [Dihydrolipoyllysine-residue acetyltransferase] S-acetyldihydrolipoyllysine (R02569, EC 2.3.1.12). Catalysed by pyruvate dehydrogenase E2 component (dihydrolipoyllysine-residue acetyltransferase): CMV14_07905.
  Alternative to steps 1-3: Pyruvate => Acetyl-CoA. Pyruvate + CoA + NAD+ <=> Acetyl-CoA + CO2 + NADH + H+ (R00209, EC 1.2.1.104). Catalysed by pyruvate dehydrogenase E1 component subunit alpha: pdhA; pyruvate dehydrogenase E1 component subunit beta: CMV14_08920; pyruvate dehydrogenase E1 component: CMV14_09570; dihydrolipoyl dehydrogenase: lpdA (CMV14_07915), lpdA (CMV14_08450); pyruvate dehydrogenase E2 component (dihydrolipoyllysine-residue acetyltransferase): CMV14_07905. Alternatively: 2 Reduced ferredoxin + Acetyl-CoA + CO2 + 2 H+ <=> 2 Oxidized ferredoxin + Pyruvate + CoA (R01196, EC 1.2.7.11). Catalysed by 2-oxoglutarate/2-oxoacid ferredoxin oxidoreductase subunit alpha: CMV14_00340; 2-oxoglutarate/2-oxoacid ferredoxin oxidoreductase subunit beta: CMV14_00335.
4. Enzyme N6-(dihydrolipoyl)lysine <=> Enzyme N6-(lipoyl)lysine. Enzyme N6-(dihydrolipoyl)lysine + NAD+ <=> Enzyme N6-(lipoyl)lysine + NADH + H+ (R07618, EC 1.8.1.4). Catalysed by dihydrolipoyl dehydrogenase: lpdA.

[Reaction sequence 2]
1. Acetyl-CoA <=> Acetyl phosphate. Acetyl-CoA + Orthophosphate <=> CoA + Acetyl phosphate (R00230, EC 2.3.1.8). Catalysed by phosphate acetyltransferase: CMV14_18235, CMV14_25170.
2. Acetyl phosphate <=> Acetate. ATP + Acetate <=> ADP + Acetyl phosphate (R00315, EC 2.7.2.1). Catalysed by acetate kinase: CMV14_18240, CMV14_25175.

[Reaction sequence 3]
1. Phosphoenolpyruvate + CO2 => Oxaloacetate. Orthophosphate + Oxaloacetate <=> H2O + Phosphoenolpyruvate + CO2 (R00345, EC 4.1.1.31). Catalysed by phosphoenolpyruvate carboxylase: CMV14_02595.
2. Oxaloacetate <=> (S)-Malate. (S)-Malate + NAD+ <=> Oxaloacetate + NADH + H+ (R00342, EC 1.1.1.37). Catalysed by malate dehydrogenase: mdh (CMV14_08430).

[Reaction sequence 4]
1. (S)-Malate <=> Pyruvate + CO2. (S)-Malate + NADP+ <=> Pyruvate + CO2 + NADPH + H+ (R00216, EC 1.1.1.40). Catalysed by malate dehydrogenase (oxaloacetate-decarboxylating)(NADP+): CMV14_01470.
2. Pyruvate <=> Phosphoenolpyruvate. ATP + Pyruvate + Orthophosphate <=> AMP + Phosphoenolpyruvate + Diphosphate (R00206, EC 2.7.9.1). Catalysed by pyruvate, orthophosphate dikinase: CMV14_10925.

[Further reactions]
  Pyruvate <=> Phosphoenolpyruvate. ATP + Pyruvate + H2O <=> AMP + Phosphoenolpyruvate + Orthophosphate (R00199, EC 2.7.9.2). Catalysed by pyruvate, water dikinase: CMV14_05265.
  Phosphoenolpyruvate => Pyruvate. ATP + Pyruvate <=> ADP + Phosphoenolpyruvate (R00200, EC 2.7.1.40). Catalysed by pyruvate kinase: pyk (CMV14_03090).
  Acetyl phosphate => Acetate. Acetyl phosphate + H2O <=> Acetate + Orthophosphate (R00317, EC 3.6.1.7). Catalysed by acylphosphatase: CMV14_17220.
  Acetate <=> Acetyl adenylate. ATP + Acetate <=> Diphosphate + Acetyl adenylate (R00316, EC 6.2.1.1). Catalysed by acetyl-CoA synthetase: acs (CMV14_04550).
  Acetyl adenylate <=> Acetyl-CoA. Acetyl adenylate + CoA <=> AMP + Acetyl-CoA (R00236, EC 6.2.1.1). Catalysed by acetyl-CoA synthetase: acs.
  Acetyl-CoA => Acetoacetyl-CoA. 2 Acetyl-CoA <=> CoA + Acetoacetyl-CoA (R00238, EC 2.3.1.9). Catalysed by acetyl-CoA C-acetyltransferase: CMV14_01120, CMV14_03740, CMV14_03855, CMV14_04645, CMV14_05700, CMV14_05955, CMV14_07235, CMV14_08150, CMV14_10040, CMV14_14170, CMV14_19505, CMV14_20710.
  Acetyl-CoA => (S)-Malate. (S)-Malate + CoA <=> Acetyl-CoA + H2O + Glyoxylate (R00472, EC 2.3.3.9). Catalysed by malate synthase: CMV14_15840, CMV14_22795.
  Pyruvate => Oxaloacetate. ATP + Pyruvate + HCO3- <=> ADP + Orthophosphate + Oxaloacetate (R00344, EC 6.4.1.1). Catalysed by pyruvate carboxylase: CMV14_11160.
  Acetyl-CoA => Malonyl-CoA. ATP + Acetyl-CoA + HCO3- <=> ADP + Orthophosphate + Malonyl-CoA (R00742, EC 6.4.1.2). Catalysed by acetyl-CoA carboxylase, biotin carboxylase subunit: accC (CMV14_17040); acetyl-CoA carboxylase carboxyl transferase subunit alpha: CMV14_11865; acetyl-CoA carboxylase carboxyl transferase subunit beta: CMV14_01380; acetyl-CoA carboxylase biotin carboxyl carrier protein: accB (CMV14_17035).
  Acetyl-CoA => alpha-Isopropylmalate. alpha-Isopropylmalate + CoA <=> Acetyl-CoA + 3-Methyl-2-oxobutanoic acid + H2O (R01213, EC 2.3.3.13). Catalysed by 2-isopropylmalate synthase: CMV14_12190.
  (R)-Lactate => Pyruvate. (R)-Lactate + 2 Ferricytochrome c <=> Pyruvate + 2 Ferrocytochrome c + 2 H+ (R00197, EC 1.1.2.4). Catalysed by D-lactate dehydrogenase (cytochrome): CMV14_09100.
  Oxaloacetate <=> Phosphoenolpyruvate. ATP + Oxaloacetate <=> ADP + Phosphoenolpyruvate + CO2 (R00341, EC 4.1.1.49). Catalysed by phosphoenolpyruvate carboxykinase (ATP): CMV14_13740.
  Phosphoenolpyruvate => Pyruvate. Nucleoside triphosphate + Pyruvate <=> NDP + Phosphoenolpyruvate (R02320, EC 2.7.1.40). Catalysed by pyruvate kinase: pyk.
  (S)-Malate <=> Fumarate. (S)-Malate <=> Fumarate + H2O (R01082, EC 4.2.1.2). Catalysed by fumarate hydratase, class I: CMV14_15205; fumarate hydratase, class II: fumC (CMV14_01390).
  Acetaldehyde <=> Acetyl-CoA. Acetaldehyde + CoA + NAD+ <=> Acetyl-CoA + NADH + H+ (R00228, EC 1.2.1.10). Catalysed by acetaldehyde dehydrogenase: CMV14_04955.
  Acetaldehyde <=> Acetate. Acetaldehyde + NAD+ + H2O <=> Acetate + NADH + H+ (R00710, EC 1.2.1.3). Catalysed by aldehyde dehydrogenase (NAD+): CMV14_05915, CMV14_08190, CMV14_09730, CMV14_09895, CMV14_09970, CMV14_16900, CMV14_20795.
  Acetaldehyde <=> Acetate. Acetaldehyde + NADP+ + H2O <=> Acetate + NADPH + H+ (R00711, EC 1.2.1.-). Catalysed by aldehyde dehydrogenase: CMV14_12620, CMV14_19375, CMV14_24895.
  Ethanol <=> Acetaldehyde. Ethanol + NAD+ <=> Acetaldehyde + NADH + H+ (R00754, EC 1.1.1.1). Catalysed by S-(hydroxymethyl)glutathione dehydrogenase / alcohol dehydrogenase: CMV14_04655, CMV14_10050, CMV14_22730; alcohol dehydrogenase, propanol-preferring: CMV14_05305, CMV14_08200, CMV14_24345, CMV14_24900.
  (R)-S-Lactoylglutathione => (R)-Lactate. (R)-S-Lactoylglutathione + H2O <=> Glutathione + (R)-Lactate (R01736, EC 3.1.2.6). Catalysed by hydroxyacylglutathione hydrolase: gloB (CMV14_02180), CMV14_21655.
  (R)-S-Lactoylglutathione <=> Methylglyoxal. (R)-S-Lactoylglutathione <=> Glutathione + Methylglyoxal (R02530, EC 4.4.1.5). Catalysed by lactoylglutathione lyase: CMV14_02185, CMV14_07315, CMV14_19565.

[Other genes on the map]
  lldD (CMV14_09910): alpha-hydroxy-acid oxidizing enzyme [K29125; EC 1.1.5.15]
  CMV14_10260: alpha-hydroxy-acid oxidizing protein [K29125; EC 1.1.5.15]

This pathway is Pyruvate metabolism - Rhizorhabdus dicambivorans.
KEGG pathway rdi00620
Class: Metabolism > Carbohydrate metabolism

[Modules complete in this genome]
  Phosphate acetyltransferase-acetate kinase pathway, acetyl-CoA => acetate (M00579)
  CAM (Crassulacean acid metabolism), dark (M00168)
  Pyruvate oxidation, pyruvate => acetyl-CoA (M00307)
  CAM (Crassulacean acid metabolism), light (M00169)
